Organism: Triticum turgidum
Source: MapMan bin assignment (PLAZA 5.0)

Genes assigned to this bin (8):
TRITD5Bv1G022070, TRITD1Bv1G159400, TRITD7Av1G161330, TRITD5Av1G199330, TRITD7Bv1G119270, TRITD5Av1G021790, TRITD5Bv1G194080, TRITD1Av1G173720

MapMan bin: Multi-process regulation > Programmed Cell Death (PCD) system > PCD regulatory protein (LSD/LOL)
Identifier: 27.2.1
Parent bin: Multi-process regulation > Programmed Cell Death (PCD) system
